UDP-N-acetyl-alpha-D-glucosamine biosynthesis in Marinobacterium iners DSM 11526

Class: Nucleotide-sugar biosynthesis. Proteins placed by automatic annotation (unreviewed entries).

Sub-pathway: UDP-N-acetyl-alpha-D-glucosamine from N-acetyl-alpha-D-glucosamine 1-phosphate
Step 1 of 1: UDP-N-acetylglucosamine diphosphorylase (EC 2.7.7.23); glucosamine-1-phosphate N-acetyltransferase (EC 2.3.1.157). Genes: glmU (SAMN02745729_12126, A0A1H4GVX5)
  N-acetyl-alpha-D-glucosamine 1-phosphate + UTP + H(+) = UDP-N-acetyl-alpha-D-glucosamine + diphosphate [RHEA:13509]
  alpha-D-glucosamine 1-phosphate + acetyl-CoA = N-acetyl-alpha-D-glucosamine 1-phosphate + CoA + H(+) [RHEA:13725]
